Polyketide sugar unit biosynthesis - Citrobacter rodentium
KEGG pathway cro00523
Organism: Citrobacter rodentium (Prokaryotes > Bacteria > Enterobacteria > Citrobacter)
Projected from a reference pathway through KEGG orthologs, so not all of it need apply to this organism.
Class: Metabolism > Metabolism of terpenoids and polyketides

dTDP-L-Rha biosynthesis, Glc-1P => dTDP-L-Rha (module M00793, complete in this genome)
(1) D-Glucose 1-phosphate => dTDP-glucose. dTTP + D-Glucose 1-phosphate <=> Diphosphate + dTDP-glucose (R02328, EC 2.7.7.24). Catalysed by glucose-1-phosphate thymidylyltransferase: rfbA (ROD_21751), rffH (ROD_39581).
(2) dTDP-glucose => dTDP-4-oxo-6-deoxy-D-glucose. dTDP-glucose <=> dTDP-4-oxo-6-deoxy-D-glucose + H2O (R06513, EC 4.2.1.46). Catalysed by dTDP-glucose 4,6-dehydratase: rfbB (ROD_21771), rffG (ROD_39591).
(3) dTDP-4-oxo-6-deoxy-D-glucose <=> dTDP-4-dehydro-beta-L-rhamnose (R06514, EC 5.1.3.13). Catalysed by dTDP-4-dehydrorhamnose 3,5-epimerase: rfbC (ROD_21741).
(4) dTDP-4-dehydro-beta-L-rhamnose => dTDP-L-rhamnose. dTDP-L-rhamnose + NADP+ <=> dTDP-4-dehydro-beta-L-rhamnose + NADPH + H+ (R02777, EC 1.1.1.133). Catalysed by dTDP-4-dehydrorhamnose reductase: rfbD (ROD_21761).

Compounds on the reference map, across all species
D-Glucose 1-phosphate; dTDP-4-dehydro-beta-L-rhamnose; dTDP-glucose; dTDP-6-deoxy-beta-L-talose; dTDP-L-rhamnose; dTDP-4-amino-4,6-dideoxy-D-glucose; dTDP-D-glucuronate; dTDP-3,4-dioxo-2,6-dideoxy-D-glucose; dTDP-D-fucose; dTDP-4-dimethylamino-4,6-dideoxy-5-C-methyl-D-allose; dTDP-4-oxo-5-C-methyl-L-rhamnose; dTDP-4-amino-4,6-dideoxy-5-C-methyl-D-allose; dTDP-4-oxo-6-deoxy-D-glucose; dTDP-3-oxo-6-deoxy-D-glucose; dTDP-3-oxo-4,6-dideoxy-D-glucose; dTDP-3-amino-3,4,6-trideoxy-D-glucose; dTDP-D-desosamine; dTDP-6-deoxy-D-allose; dTDP-3-methyl-4-oxo-2,6-dideoxy-L-allose; dTDP-L-mycarose; Maltol; dTDP-L-megosamine; dTDP-L-olivose; dTDP-L-oleandrose; dTDP-4-oxo-2,6-dideoxy-D-glucose; dTDP-3-amino-3,6-dideoxy-D-glucose; dTDP-4-oxo-6-deoxy-D-allose; dTDP-4-oxo-2,6-dideoxy-L-mannose; dTDP-4-oxo-2,6-dideoxy-D-allose; dTDP-D-mycaminose; dTDP-3-amino-2,3,6-trideoxy-4-keto-D-glucose; dTDP-5-dimethyl-L-lyxose; dTDP-3-oxo-2,6-dideoxy-D-glucose; dTDP-2,6-dideoxy-D-kanosamine; dTDP-D-angolosamine; dTDP-4-oxo-2,3,6-trideoxy-D-glucose; dTDP-4-amino-2,3,4,6-tetradeoxy-D-glucose; dTDP-D-forosamine; dTDP-3-methyl-4-oxo-2,6-dideoxy-D-glucose; dTDP-3-amino-3,6-dideoxy-alpha-D-galactopyranose; dTDP-3-dimethylamino-3,6-dideoxy-alpha-D-galactopyranose; dTDP-3-dehydro-6-deoxy-alpha-D-galactopyranose; dTDP-3-acetamido-3,6-dideoxy-alpha-D-galactopyranose; dTDP-alpha-D-fucofuranose; dTDP-3-O-methyl-4-oxo-2,6-dideoxy-L-mannose; dTDP-3-N,N-dimethylamino-2,3,6-trideoxy-4-keto-D-glucose; dTDP-3-N,N-dimethylamino-4-oxo-2,3,6-trideoxy-L-allose; dTDP-4-hydroxyamino-4,6-dideoxy-alpha-D-glucose; dTDP-4-deoxy-4-thio-alpha-D-digitoxose; dTDP-3-O-methyl-beta-L-rhamnose; dTDP-4-oxo-alpha-D-xylose; dTDP-4-oxo-2-deoxy-alpha-D-pentos-2-ene; dTDP-4-oxo-2-deoxy-beta-L-xylose; dTDP-4-amino-2,4-dideoxy-beta-L-xylose; dTDP-4-methylamino-2,4-dideoxy-beta-L-xylose; dTDP-4-ethylamino-3-O-methyl-2,4-dideoxy-L-threo-pentopyranose; dTDP-3-methyl-4-oxo-alpha-D-ribopyranose; dTDP-madurosamine

Modules complete in this genome
  dTDP-L-Rha biosynthesis, Glc-1P => dTDP-L-Rha (M00793)

Related pathways
  Novobiocin biosynthesis; Amino sugar and nucleotide sugar metabolism; Streptomycin biosynthesis
